A KEGG organism pathway
Organism: Rhodobacteraceae bacterium SC52 (Prokaryotes > Bacteria > Alphaproteobacteria > unclassified Paracoccaceae)
The steps and any description are KEGG's general ones. This genome's genes are matched to them by orthology.
Only part of this genome's gene assignments is listed here.

[Interactions and regulation (reference wiring, genes placed by orthology)]
  beta-Lactam antibiotics inhibits G5B39_09070 [mrcA], mrdA and G5B39_06755 [ftsI].

[Genes]
  G5B39_09245: glycoside hydrolase family 3 protein [K01207; EC 3.2.1.52]
  G5B39_06755: penicillin-binding protein 2 [K03587; EC 3.4.16.4]
  G5B39_09070: penicillin-binding protein 1A [K05366; EC 2.4.99.28, 3.4.16.4]
  mrdA (G5B39_11495): penicillin-binding protein 2 [K05515; EC 3.4.16.4]

The pathway described above: beta-Lactam resistance - Rhodobacteraceae bacterium SC52
KEGG pathway faq01501
Class: Human Diseases > Drug resistance: antimicrobial
